Organism: Oropetium thomaeum
Source: PlantRegMap
Method: promoter scan with the factor's binding motif, no further support

Genes with the motif in their promoter (528):
Oropetium_20150105_00001 Oropetium_20150105_00020 Oropetium_20150105_00026 Oropetium_20150105_00032 Oropetium_20150105_00101 Oropetium_20150105_00173 Oropetium_20150105_00195 Oropetium_20150105_00196 Oropetium_20150105_00210 Oropetium_20150105_00221 Oropetium_20150105_00434 Oropetium_20150105_00464 Oropetium_20150105_00473 Oropetium_20150105_00474 Oropetium_20150105_00484 Oropetium_20150105_00547 Oropetium_20150105_00774 Oropetium_20150105_00812 Oropetium_20150105_00860 Oropetium_20150105_00962 Oropetium_20150105_01002 Oropetium_20150105_01047 Oropetium_20150105_01079 Oropetium_20150105_01093 Oropetium_20150105_01111
Oropetium_20150105_01205 Oropetium_20150105_01670 Oropetium_20150105_01687 Oropetium_20150105_01705 Oropetium_20150105_01709 Oropetium_20150105_01751 Oropetium_20150105_01883 Oropetium_20150105_01921 Oropetium_20150105_01942 Oropetium_20150105_01975 Oropetium_20150105_02000 Oropetium_20150105_02032 Oropetium_20150105_02033 Oropetium_20150105_02048 Oropetium_20150105_02089 Oropetium_20150105_02224 Oropetium_20150105_02259 Oropetium_20150105_02260 Oropetium_20150105_02351 Oropetium_20150105_02375 Oropetium_20150105_02430 Oropetium_20150105_02483 Oropetium_20150105_02682 Oropetium_20150105_02767 Oropetium_20150105_02880
Oropetium_20150105_02971 Oropetium_20150105_02977 Oropetium_20150105_03034 Oropetium_20150105_03071 Oropetium_20150105_03140 Oropetium_20150105_03225 Oropetium_20150105_03230 Oropetium_20150105_03421 Oropetium_20150105_03428 Oropetium_20150105_03473 Oropetium_20150105_03495 Oropetium_20150105_03592 Oropetium_20150105_03709 Oropetium_20150105_03764 Oropetium_20150105_03778 Oropetium_20150105_03783 Oropetium_20150105_03791 Oropetium_20150105_04016 Oropetium_20150105_04271 Oropetium_20150105_04301 Oropetium_20150105_04325 Oropetium_20150105_04473 Oropetium_20150105_04689 Oropetium_20150105_04820 Oropetium_20150105_04906
Oropetium_20150105_04967 Oropetium_20150105_04993 Oropetium_20150105_05043 Oropetium_20150105_05084 Oropetium_20150105_05138 Oropetium_20150105_05173 Oropetium_20150105_05244 Oropetium_20150105_05259 Oropetium_20150105_05280 Oropetium_20150105_05356 Oropetium_20150105_05394 Oropetium_20150105_05476 Oropetium_20150105_05545 Oropetium_20150105_05549 Oropetium_20150105_05595 Oropetium_20150105_05602 Oropetium_20150105_05680 Oropetium_20150105_05682 Oropetium_20150105_05706 Oropetium_20150105_05782 Oropetium_20150105_05803 Oropetium_20150105_05837 Oropetium_20150105_05896 Oropetium_20150105_05897 Oropetium_20150105_06018
Oropetium_20150105_06056 Oropetium_20150105_06068 Oropetium_20150105_06254 Oropetium_20150105_06310 Oropetium_20150105_06338 Oropetium_20150105_06382 Oropetium_20150105_06411 Oropetium_20150105_06464 Oropetium_20150105_06497 Oropetium_20150105_06636 Oropetium_20150105_06639 Oropetium_20150105_06669 Oropetium_20150105_06679 Oropetium_20150105_06709 Oropetium_20150105_06787 Oropetium_20150105_06866 Oropetium_20150105_07221 Oropetium_20150105_07270 Oropetium_20150105_07373 Oropetium_20150105_07421 Oropetium_20150105_07426 Oropetium_20150105_07436 Oropetium_20150105_07437 Oropetium_20150105_07473 Oropetium_20150105_07479
Oropetium_20150105_07493 Oropetium_20150105_07549 Oropetium_20150105_07564 Oropetium_20150105_07565 Oropetium_20150105_07620 Oropetium_20150105_07648 Oropetium_20150105_07722 Oropetium_20150105_07854 Oropetium_20150105_07858 Oropetium_20150105_07873 Oropetium_20150105_08174 Oropetium_20150105_08176 Oropetium_20150105_08177 Oropetium_20150105_08213 Oropetium_20150105_08362 Oropetium_20150105_08422 Oropetium_20150105_08511 Oropetium_20150105_08631 Oropetium_20150105_08663 Oropetium_20150105_08673 Oropetium_20150105_08713 Oropetium_20150105_08759 Oropetium_20150105_08823 Oropetium_20150105_08839 Oropetium_20150105_08853
Oropetium_20150105_08897 Oropetium_20150105_08925 Oropetium_20150105_08929 Oropetium_20150105_08967 Oropetium_20150105_09077 Oropetium_20150105_09084 Oropetium_20150105_09120 Oropetium_20150105_09129 Oropetium_20150105_09212 Oropetium_20150105_09238 Oropetium_20150105_09243 Oropetium_20150105_09246 Oropetium_20150105_09249 Oropetium_20150105_09264 Oropetium_20150105_09308 Oropetium_20150105_09342 Oropetium_20150105_09391 Oropetium_20150105_09397 Oropetium_20150105_09507 Oropetium_20150105_09532 Oropetium_20150105_09558 Oropetium_20150105_09571 Oropetium_20150105_09592 Oropetium_20150105_09675 Oropetium_20150105_09680
Oropetium_20150105_09738 Oropetium_20150105_09777 Oropetium_20150105_09792 Oropetium_20150105_09914 Oropetium_20150105_10002 Oropetium_20150105_10038 Oropetium_20150105_10040 Oropetium_20150105_10050 Oropetium_20150105_10052 Oropetium_20150105_10065 Oropetium_20150105_10069 Oropetium_20150105_10236 Oropetium_20150105_10299 Oropetium_20150105_10322 Oropetium_20150105_10450 Oropetium_20150105_10455 Oropetium_20150105_10643 Oropetium_20150105_10661 Oropetium_20150105_10666 Oropetium_20150105_10673 Oropetium_20150105_10689 Oropetium_20150105_10798 Oropetium_20150105_10824 Oropetium_20150105_10865 Oropetium_20150105_10893
Oropetium_20150105_10933 Oropetium_20150105_10998 Oropetium_20150105_10999 Oropetium_20150105_11010 Oropetium_20150105_11014 Oropetium_20150105_11039 Oropetium_20150105_11071 Oropetium_20150105_11160 Oropetium_20150105_11176 Oropetium_20150105_11177 Oropetium_20150105_11354 Oropetium_20150105_11359 Oropetium_20150105_11388 Oropetium_20150105_11404 Oropetium_20150105_11444 Oropetium_20150105_11580 Oropetium_20150105_11586 Oropetium_20150105_11592 Oropetium_20150105_11634 Oropetium_20150105_11937 Oropetium_20150105_12147 Oropetium_20150105_12200 Oropetium_20150105_12476 Oropetium_20150105_12542 Oropetium_20150105_12549
Oropetium_20150105_12606 Oropetium_20150105_12607 Oropetium_20150105_12638 Oropetium_20150105_12699 Oropetium_20150105_12714 Oropetium_20150105_12737 Oropetium_20150105_12802 Oropetium_20150105_12811 Oropetium_20150105_12833 Oropetium_20150105_12899 Oropetium_20150105_12962 Oropetium_20150105_12978 Oropetium_20150105_12997 Oropetium_20150105_13038 Oropetium_20150105_13067 Oropetium_20150105_13126 Oropetium_20150105_13155 Oropetium_20150105_13161 Oropetium_20150105_13196 Oropetium_20150105_13209 Oropetium_20150105_13237 Oropetium_20150105_13251 Oropetium_20150105_13303 Oropetium_20150105_13320 Oropetium_20150105_13372
Oropetium_20150105_13387 Oropetium_20150105_13393 Oropetium_20150105_13460 Oropetium_20150105_13579 Oropetium_20150105_13580 Oropetium_20150105_13620 Oropetium_20150105_13640 Oropetium_20150105_13774 Oropetium_20150105_13796 Oropetium_20150105_13800 Oropetium_20150105_13847 Oropetium_20150105_13897 Oropetium_20150105_13907 Oropetium_20150105_13994 Oropetium_20150105_14145 Oropetium_20150105_14164 Oropetium_20150105_14178 Oropetium_20150105_14201 Oropetium_20150105_14252 Oropetium_20150105_14331 Oropetium_20150105_14386 Oropetium_20150105_14387 Oropetium_20150105_14419 Oropetium_20150105_14436 Oropetium_20150105_14461
Oropetium_20150105_14478 Oropetium_20150105_14560 Oropetium_20150105_14616 Oropetium_20150105_14909 Oropetium_20150105_14918 Oropetium_20150105_14937 Oropetium_20150105_15064 Oropetium_20150105_15080 Oropetium_20150105_15098 Oropetium_20150105_15128 Oropetium_20150105_15297 Oropetium_20150105_15321 Oropetium_20150105_15338 Oropetium_20150105_15407 Oropetium_20150105_15456 Oropetium_20150105_15478 Oropetium_20150105_15519 Oropetium_20150105_15726 Oropetium_20150105_15738 Oropetium_20150105_15775 Oropetium_20150105_15876 Oropetium_20150105_15932 Oropetium_20150105_16022 Oropetium_20150105_16244 Oropetium_20150105_16331
Oropetium_20150105_16339 Oropetium_20150105_16368 Oropetium_20150105_16379 Oropetium_20150105_16442 Oropetium_20150105_16450 Oropetium_20150105_16466 Oropetium_20150105_16501 Oropetium_20150105_16523 Oropetium_20150105_16530 Oropetium_20150105_16590 Oropetium_20150105_16598 Oropetium_20150105_16644 Oropetium_20150105_16680 Oropetium_20150105_16727 Oropetium_20150105_16857 Oropetium_20150105_16957 Oropetium_20150105_17097 Oropetium_20150105_17222 Oropetium_20150105_17245 Oropetium_20150105_17263 Oropetium_20150105_17355 Oropetium_20150105_17423 Oropetium_20150105_17523 Oropetium_20150105_17573 Oropetium_20150105_17581
Oropetium_20150105_17696 Oropetium_20150105_17710 Oropetium_20150105_17773 Oropetium_20150105_18003 Oropetium_20150105_18067 Oropetium_20150105_18120 Oropetium_20150105_18121 Oropetium_20150105_18140 Oropetium_20150105_18236 Oropetium_20150105_18248 Oropetium_20150105_18249 Oropetium_20150105_18396 Oropetium_20150105_18416 Oropetium_20150105_18485 Oropetium_20150105_18512 Oropetium_20150105_18514 Oropetium_20150105_18621 Oropetium_20150105_18954 Oropetium_20150105_19111 Oropetium_20150105_19123 Oropetium_20150105_19132 Oropetium_20150105_19143 Oropetium_20150105_19180 Oropetium_20150105_19200 Oropetium_20150105_19268
Oropetium_20150105_19313 Oropetium_20150105_19339 Oropetium_20150105_19415 Oropetium_20150105_19455 Oropetium_20150105_19512 Oropetium_20150105_19531 Oropetium_20150105_19536 Oropetium_20150105_19674 Oropetium_20150105_19683 Oropetium_20150105_19723 Oropetium_20150105_19725 Oropetium_20150105_19760 Oropetium_20150105_19865 Oropetium_20150105_19880 Oropetium_20150105_19881 Oropetium_20150105_19925 Oropetium_20150105_20021 Oropetium_20150105_20039 Oropetium_20150105_20096 Oropetium_20150105_20216 Oropetium_20150105_20286 Oropetium_20150105_20399 Oropetium_20150105_20434 Oropetium_20150105_20438 Oropetium_20150105_20493
Oropetium_20150105_20612 Oropetium_20150105_20699 Oropetium_20150105_20729 Oropetium_20150105_20813 Oropetium_20150105_20839 Oropetium_20150105_20856 Oropetium_20150105_20907 Oropetium_20150105_20962 Oropetium_20150105_21008 Oropetium_20150105_21020 Oropetium_20150105_21066 Oropetium_20150105_21128 Oropetium_20150105_21142 Oropetium_20150105_21364 Oropetium_20150105_21392 Oropetium_20150105_21411 Oropetium_20150105_21413 Oropetium_20150105_21418 Oropetium_20150105_21532 Oropetium_20150105_21538 Oropetium_20150105_21547 Oropetium_20150105_21572 Oropetium_20150105_21573 Oropetium_20150105_21627 Oropetium_20150105_21678
Oropetium_20150105_21728 Oropetium_20150105_21848 Oropetium_20150105_21880 Oropetium_20150105_21920 Oropetium_20150105_21971 Oropetium_20150105_22309 Oropetium_20150105_22310 Oropetium_20150105_22492 Oropetium_20150105_22572 Oropetium_20150105_22623 Oropetium_20150105_22662 Oropetium_20150105_22664 Oropetium_20150105_22705 Oropetium_20150105_22732 Oropetium_20150105_22749 Oropetium_20150105_22774 Oropetium_20150105_22775 Oropetium_20150105_22819 Oropetium_20150105_22857 Oropetium_20150105_22913 Oropetium_20150105_23048 Oropetium_20150105_23073 Oropetium_20150105_23098 Oropetium_20150105_23127 Oropetium_20150105_23138
Oropetium_20150105_23190 Oropetium_20150105_23218 Oropetium_20150105_23263 Oropetium_20150105_23264 Oropetium_20150105_23293 Oropetium_20150105_23311 Oropetium_20150105_23388 Oropetium_20150105_23403 Oropetium_20150105_23463 Oropetium_20150105_23477 Oropetium_20150105_23498 Oropetium_20150105_23530 Oropetium_20150105_23727 Oropetium_20150105_23767 Oropetium_20150105_23892 Oropetium_20150105_23899 Oropetium_20150105_23901 Oropetium_20150105_23923 Oropetium_20150105_23939 Oropetium_20150105_23945 Oropetium_20150105_24051 Oropetium_20150105_24095 Oropetium_20150105_24110 Oropetium_20150105_24125 Oropetium_20150105_24177
Oropetium_20150105_24304 Oropetium_20150105_24313 Oropetium_20150105_24314 Oropetium_20150105_24319 Oropetium_20150105_24323 Oropetium_20150105_24362 Oropetium_20150105_24396 Oropetium_20150105_24441 Oropetium_20150105_24480 Oropetium_20150105_24557 Oropetium_20150105_24568 Oropetium_20150105_24595 Oropetium_20150105_24642 Oropetium_20150105_24650 Oropetium_20150105_24701 Oropetium_20150105_24726 Oropetium_20150105_24770 Oropetium_20150105_24772 Oropetium_20150105_24813 Oropetium_20150105_24827 Oropetium_20150105_24845 Oropetium_20150105_24876 Oropetium_20150105_24993 Oropetium_20150105_25013 Oropetium_20150105_25014
Oropetium_20150105_25043 Oropetium_20150105_25073 Oropetium_20150105_25096 Oropetium_20150105_25103 Oropetium_20150105_25190 Oropetium_20150105_25214 Oropetium_20150105_25268 Oropetium_20150105_25283 Oropetium_20150105_25301 Oropetium_20150105_25313 Oropetium_20150105_25499 Oropetium_20150105_25570 Oropetium_20150105_25594 Oropetium_20150105_25623 Oropetium_20150105_25672 Oropetium_20150105_25742 Oropetium_20150105_25869 Oropetium_20150105_25872 Oropetium_20150105_25966 Oropetium_20150105_25976 Oropetium_20150105_26020 Oropetium_20150105_26065 Oropetium_20150105_26067 Oropetium_20150105_26146 Oropetium_20150105_26191
Oropetium_20150105_26344 Oropetium_20150105_26479 Oropetium_20150105_26818 Oropetium_20150105_26850 Oropetium_20150105_26896 Oropetium_20150105_26980 Oropetium_20150105_27134 Oropetium_20150105_27136 Oropetium_20150105_27195 Oropetium_20150105_27268 Oropetium_20150105_27361 Oropetium_20150105_27362 Oropetium_20150105_27404 Oropetium_20150105_27528 Oropetium_20150105_27704 Oropetium_20150105_27754 Oropetium_20150105_27828 Oropetium_20150105_27829 Oropetium_20150105_27844 Oropetium_20150105_27851 Oropetium_20150105_27988 Oropetium_20150105_28022 Oropetium_20150105_28255 Oropetium_20150105_28257 Oropetium_20150105_28265
Oropetium_20150105_28282 Oropetium_20150105_28409 Oropetium_20150105_28444

Regulon: Oropetium_20150105_23355 targets
